Acetoin degradation in Brevibacterium luteolum

Class: Ketone degradation. Proteins placed by automatic annotation (unreviewed entries).

Other members. Genes: CJ198_04975 (A0A2N6PJ21)
